Epinephrine B2-Adrenergic Bronchodilation Action Pathway (SMP0124452)

Organism: Homo sapiens
Category: Metabolite Pathway / Drug Action

Summary
Epinephrine is a non-selective adrenergic receptor agonist drug used to treat allergic reactions, to restore cardiac rhythm, and to control mucosal congestion, glaucoma, and asthma. It is usually administered intravenously. It targets the bronchiole smooth muscle where it aims to produce relaxation of these muscles to allow for greater airflow into the lungs. Activation of beta-2 adrenergic receptor by Epinephrine activates the Gs signaling pathway. This involves the activation of adenylyl cyclase, which convert ATP to cAMP. This results in high levels of cAMP in the cytosol, which leads to activation of protein kinase A (PKA). For muscle contraction to occur, myosin light chain kinase (MLCK) must phosphorylate myosin light chain. This phosphorylated myosin light chain interacts with actin to produce muscle contraction. MLCK can be activated by a calcium-calmodulin complex. On the other hand, myosin light chain phosphorylase catalyzes the dephosphorylation of the phosphorylated myosin light chain, thus causing relaxation. PKA inactivates the enzyme MLCK, preventing it from phosphorylating myosin light chain. PKA may also perform phosphorylation of intracellular substrates, for example, Gq-coupled receptors, leading to a cascade of intracellular signals which reduce intracellular Ca2+, and therefore reduce activation of the MLCK present in the cytosol. These two mechanisms result in inactivation/reduced activation of MLCK, and as a result, muscle contraction is inhibited and since the dephosphorylated myosin light chain kinase accumulates rather than the phosphorylated myosin light chain kinase, muscle relaxation is enhanced. This allows for greater airflow and is beneficial in conditions like asthma where the individual experiences bronchospasm.

Proteins
Beta-2 adrenergic receptor (ADRB2, P07550); Adenylate cyclase type 9 (ADCY9, O60503); Myosin light chain kinase, smooth muscle (MYLK, Q15746); Actin, cytoplasmic 1 (ACTB, P60709); Myosin light chain 3 (MYL3, P08590); Calmodulin-1 (CALM1, P0DP23); Serine/threonine-protein phosphatase PP1-beta catalytic subunit (PPP1CB, P62140); Voltage-dependent P/Q-type calcium channel subunit alpha-1A (CACNA1A, O00555); Voltage-dependent L-type calcium channel subunit beta-1 (CACNB1, Q02641); Voltage-dependent calcium channel subunit alpha-2/delta-2 (CACNA2D2, Q9NY47); Protein kinase; Kinase; Calmodulin

Genes in the diagram
PRKAR2B, PRKACB, PRKAR1B, PRKAR2A, PRKACG, PRKAR1A

Compounds and other labels in the diagram
Activation; Adenosine triphosphate; Calcium; Epinephrine; Magnesium; Manganese

Reactions among these elements
1. Adenosine triphosphate => cAMP + Pyrophosphate; catalyst: Adenylyl cyclase complex (ADCY1, ADCY2, ADCY3, ADCY5, ADCY6, ADCY7, ADCY8, ADCY9, ADCY4)

References
PMID 31194406, PMID 16504084, PMID 6136904, PMID 29489283, PMID 10198165, PMID 8575746, PMID 9160829, PMID 2342480, PMID 17974005, PMID 14702039, PMID 25061177